Organism: Eucalyptus grandis
Source: MapMan bin assignment (MapMan 3, Phytozome 201)

Genes assigned to this bin (1):
- 3-aminobutyrate

MapMan bin: not assigned > no ontology
Identifier: 35.1.1002
Parent bin: not assigned > no ontology
